Organism: Luteimonas aestuarii. Proteins placed by automatic annotation (unreviewed entries).

Sub-pathway: L-leucine from 3-methyl-2-oxobutanoate
Step 1 of 4: 2-isopropylmalate synthase (EC 2.3.3.13). Genes: leuA (E2F46_12480, A0A4R5TQN1)
  3-methyl-2-oxobutanoate + acetyl-CoA + H2O = (2S)-2-isopropylmalate + CoA + H(+) [RHEA:21524]
Step 2 of 4: 3-isopropylmalate dehydratase (EC 4.2.1.33). Genes: leuC (E2F46_12485, A0A4R5TM51), leuD (E2F46_12490, A0A4R5TPE2)
  (2R,3S)-3-isopropylmalate = (2S)-2-isopropylmalate [RHEA:32287]
Step 3 of 4: 3-isopropylmalate dehydrogenase (EC 1.1.1.85). Genes: leuB (E2F46_12495, A0A4R5TT60)
  (2R,3S)-3-isopropylmalate + NAD(+) = 4-methyl-2-oxopentanoate + CO2 + NADH [RHEA:32271]
Step 4 of 4: branched-chain-amino-acid transaminase (EC 2.6.1.42). Genes: ilvE (E2F46_03935, A0A4R5U179)
  L-isoleucine + 2-oxoglutarate = (S)-3-methyl-2-oxopentanoate + L-glutamate [RHEA:24801]
  L-leucine + 2-oxoglutarate = 4-methyl-2-oxopentanoate + L-glutamate [RHEA:18321]
  L-valine + 2-oxoglutarate = 3-methyl-2-oxobutanoate + L-glutamate [RHEA:24813]

Pathway: L-leucine biosynthesis (amino-acid biosynthesis) in Luteimonas aestuarii.
